A KEGG organism pathway
Organism: Citrobacter portucalensis (Prokaryotes > Bacteria > Enterobacteria > Citrobacter)
The steps and any description are KEGG's general ones. This genome's genes are matched to them by orthology.

Genes:
* rplA (FOB25_10030): large subunit ribosomal protein L1 [K02863]
* rplJ (FOB25_10025): large subunit ribosomal protein L10 [K02864]
* rplK (FOB25_10035): large subunit ribosomal protein L11 [K02867]
* rplM (FOB25_13825): large subunit ribosomal protein L13 [K02871]
* rplN (FOB25_13420): large subunit ribosomal protein L14 [K02874]
* rplO (FOB25_13465): large subunit ribosomal protein L15 [K02876]
* rplP (FOB25_13405): large subunit ribosomal protein L16 [K02878]
* rplQ (FOB25_13500): large subunit ribosomal protein L17 [K02879]
* rplR (FOB25_13450): large subunit ribosomal protein L18 [K02881]
* rplS (FOB25_17420): large subunit ribosomal protein L19 [K02884]
* rplB (FOB25_13385): large subunit ribosomal protein L2 [K02886]
* rplT (FOB25_01255): large subunit ribosomal protein L20 [K02887]
* rplU (FOB25_14015): large subunit ribosomal protein L21 [K02888]
* rplV (FOB25_13395): large subunit ribosomal protein L22 [K02890]
* rplW (FOB25_13380): large subunit ribosomal protein L23 [K02892]
* rplX (FOB25_13425): large subunit ribosomal protein L24 [K02895]
* rplY (FOB25_19250): large subunit ribosomal protein L25 [K02897]
* rpmA (FOB25_14020): large subunit ribosomal protein L27 [K02899]
* rpmB (FOB25_11910): large subunit ribosomal protein L28 [K02902]
* rpmC (FOB25_13410): large subunit ribosomal protein L29 [K02904]
* rplC (FOB25_13370): large subunit ribosomal protein L3 [K02906]
* rpmD (FOB25_13460): large subunit ribosomal protein L30 [K02907]
* rpmF (FOB25_02440): large subunit ribosomal protein L32 [K02911]
* rpmG (FOB25_11915): large subunit ribosomal protein L33 [K02913]
* FOB25_11410: 50S ribosomal protein L34 [K02914]
* rpmI (FOB25_01260): large subunit ribosomal protein L35 [K02916]
* FOB25_05440: 50S ribosomal protein L36 [K02919]
* rplD (FOB25_13375): large subunit ribosomal protein L4 [K02926]
* rplE (FOB25_13430): large subunit ribosomal protein L5 [K02931]
* rplF (FOB25_13445): large subunit ribosomal protein L6 [K02933]
* rplL (FOB25_10020): large subunit ribosomal protein L7/L12 [K02935]
* rplI (FOB25_08795): large subunit ribosomal protein L9 [K02939]
* rpsA (FOB25_03195): small subunit ribosomal protein S1 [K02945]
* rpsJ (FOB25_13365): small subunit ribosomal protein S10 [K02946]
* rpsK (FOB25_13485): small subunit ribosomal protein S11 [K02948]
* rpsL (FOB25_13330): small subunit ribosomal protein S12 [K02950]
* rpsM (FOB25_13480): small subunit ribosomal protein S13 [K02952]
* rpsN (FOB25_13435): small subunit ribosomal protein S14 [K02954]
* rpsO (FOB25_14135): small subunit ribosomal protein S15 [K02956]
* rpsP (FOB25_17405): small subunit ribosomal protein S16 [K02959]
* rpsQ (FOB25_13415): small subunit ribosomal protein S17 [K02961]
* rpsR (FOB25_08800): small subunit ribosomal protein S18 [K02963]
* rpsS (FOB25_13390): small subunit ribosomal protein S19 [K02965]
* rpsB (FOB25_06745): small subunit ribosomal protein S2 [K02967]
* rpsT (FOB25_07540): small subunit ribosomal protein S20 [K02968]
* rpsU (FOB25_14855): small subunit ribosomal protein S21 [K02970]
* rpsC (FOB25_13400): small subunit ribosomal protein S3 [K02982]
* rpsD (FOB25_13490): small subunit ribosomal protein S4 [K02986]
* rpsE (FOB25_13455): small subunit ribosomal protein S5 [K02988]
* rpsF (FOB25_08810): small subunit ribosomal protein S6 [K02990]
* rpsG (FOB25_13335): small subunit ribosomal protein S7 [K02992]
* rpsH (FOB25_13440): small subunit ribosomal protein S8 [K02994]
* rpsI (FOB25_13830): small subunit ribosomal protein S9 [K02996]

Name of this pathway: Ribosome - Citrobacter portucalensis
KEGG pathway cpot03010
Class: Genetic Information Processing > Translation
